N(7)-methylguanine-tRNA biosynthesis in Pedobacter kyungheensis

Class: tRNA modification. Proteins placed by automatic annotation (unreviewed entries).

Member: tRNA (guanine(46)-N(7))-methyltransferase (EC 2.1.1.33). Genes: trmB (OC25_09585, A0A0C1DAZ7)
  guanosine(46) in tRNA + S-adenosyl-L-methionine = N(7)-methylguanosine(46) in tRNA + S-adenosyl-L-homocysteine [RHEA:42708]
